Pathway: Carotenoid biosynthesis - Streptomyces akebiae
KEGG pathway sakb00906
Organism: Streptomyces akebiae (Prokaryotes > Bacteria > Actinomycetota > Streptomyces)
The steps and any description are KEGG's general ones. This genome's genes are matched to them by orthology.
Class: Metabolism > Metabolism of terpenoids and polyketides

## Lycopene biosynthesis, geranylgeranyl-PP => lycopene (module M00097, complete in this genome)
(1) Geranylgeranyl diphosphate => Prephytoene diphosphate. 2 Geranylgeranyl diphosphate <=> Diphosphate + Prephytoene diphosphate (R02065, EC 2.5.1.32). Catalysed by 15-cis-phytoene synthase: K1J60_01160, hpnD (K1J60_05325).
(2) Prephytoene diphosphate => 15-cis-Phytoene. Prephytoene diphosphate <=> Diphosphate + 15-cis-Phytoene (R04218, EC 2.5.1.32). Catalysed by 15-cis-phytoene synthase: K1J60_01160, hpnD.
(3) 15-cis-Phytoene => 15,9'-dicis-Phytofluene. Reaction R09653. No gene is listed for this step.
(4) 15,9'-dicis-Phytofluene => 9,15,9'-tricis-zeta-Carotene. Reaction R09654. No gene is listed for this step.
(5) 9,15,9'-tricis-zeta-Carotene => 9,9'-dicis-zeta-Carotene. Reaction R09655. No gene is listed for this step.
(6) 9,9'-dicis-zeta-Carotene => 7,9,9'-tricis-Neurosporene. Reaction R09656. No gene is listed for this step.
(7) 7,9,9'-tricis-Neurosporene => 7,9,7',9'-tetracis-Lycopene. Reaction R09658. No gene is listed for this step.
(8) 7,9,7',9'-tetracis-Lycopene => Lycopene. Reaction R07512. No gene is listed for this step.
(9) From the product of step 2: 15-cis-Phytoene => all-trans-Phytofluene. 15-cis-Phytoene + Acceptor <=> all-trans-Phytofluene + Reduced acceptor (R09692, EC 1.3.99.28, 1.3.99.29, 1.3.99.31). Catalysed by phytoene desaturase: crtI (K1J60_01165).
(10) all-trans-Phytofluene => all-trans-zeta-Carotene. all-trans-Phytofluene + Acceptor <=> all-trans-zeta-Carotene + Reduced acceptor (R04787, EC 1.3.99.28, 1.3.99.29, 1.3.99.31). Catalysed by phytoene desaturase: crtI.
(11) all-trans-zeta-Carotene => all-trans-Neurosporene. all-trans-zeta-Carotene + Reduced acceptor + Oxygen <=> all-trans-Neurosporene + 2 H2O + Acceptor (R04798, EC 1.3.99.26, 1.3.99.28, 1.3.99.31). Catalysed by phytoene desaturase: crtI.
(12) all-trans-Neurosporene => Lycopene. all-trans-Neurosporene + Reduced acceptor + Oxygen <=> Lycopene + Acceptor + 2 H2O (R04800, EC 1.3.99.26, 1.3.99.31). Catalysed by phytoene desaturase: crtI.

## Zeaxanthin biosynthesis, lycopene => beta-carotene => zeaxanthin (module M01045, partly present)
(1) Lycopene <=> gamma-Carotene (R05341, EC 5.5.1.19). Catalysed by lycopene beta-cyclase: K1J60_01180.
(2) gamma-Carotene <=> beta-Carotene (R03824, EC 5.5.1.19). Catalysed by lycopene beta-cyclase: K1J60_01180.
(3) beta-Carotene => beta-Cryptoxanthin. Reaction R07558. No gene is listed for this step.
(4) beta-Cryptoxanthin => Zeaxanthin. Reaction R07559. No gene is listed for this step.

## Further reactions
* delta-Carotene <=> alpha-Carotene (R06962, EC 5.5.1.19). Catalysed by lycopene beta-cyclase: K1J60_01180.
* Prephytoene diphosphate => 15-cis-Phytoene. Prephytoene diphosphate <=> all-trans-Phytoene + Diphosphate (R07270, EC 2.5.1.32). Catalysed by 15-cis-phytoene synthase: K1J60_01160, hpnD.
* all-trans-Neurosporene <=> beta-Zeacarotene (R04801, EC 5.5.1.19). Catalysed by lycopene beta-cyclase: K1J60_01180.
* beta-Zeacarotene <=> 7,8-Dihydro-beta-carotene (R07856, EC 5.5.1.19). Catalysed by lycopene beta-cyclase: K1J60_01180.
* gamma-Carotene => Chlorobactene. gamma-Carotene + 2 Acceptor <=> Chlorobactene + 2 Reduced acceptor (R07541, EC 1.3.99.39). Catalysed by carotenoid phi-ring synthase / carotenoid chi-ring synthase: K1J60_01190.
* beta-Carotene => beta-Isorenieratene. beta-Carotene + 2 Acceptor <=> beta-Isorenieratene + 2 Reduced acceptor (R07857, EC 1.3.99.39). Catalysed by carotenoid phi-ring synthase / carotenoid chi-ring synthase: K1J60_01190.
* beta-Isorenieratene => Isorenieratene. beta-Isorenieratene + 2 Acceptor <=> Isorenieratene + 2 Reduced acceptor (R07858, EC 1.3.99.39). Catalysed by carotenoid phi-ring synthase / carotenoid chi-ring synthase: K1J60_01190.

## Modules complete in this genome
* Lycopene biosynthesis, geranylgeranyl-PP => lycopene (M00097)
